Regulon: Bradi2g00280 targets
Species: Brachypodium distachyon
Database: PlantRegMap
Method: promoter motif matches that lie in conserved elements or pass the FunTFBS conservation filter

Targets with a functional binding site (FunTFBS) (12):
Bradi5g26958, Bradi4g35445, Bradi3g29465, Bradi2g60980, Bradi3g56150, Bradi3g27246, Bradi2g03624, Bradi2g27320, Bradi1g52000, Bradi2g08690, Bradi5g01037, Bradi3g17316

Targets with a motif in a conserved element (46):
Bradi1g23257, Bradi5g10956, Bradi2g15405, Bradi1g15650, Bradi1g55780, Bradi1g66200, Bradi1g28637, Bradi4g09257, Bradi1g60910, Bradi4g32027, Bradi2g08174, Bradi1g25890, Bradi2g47491, Bradi1g65955, Bradi1g37420, Bradi3g21140, Bradi4g42112, Bradi1g66210, Bradi2g08700, Bradi5g10150, Bradi4g40357, Bradi2g00232, Bradi1g07770, Bradi2g31760, Bradi5g12395,
Bradi2g39320, Bradi2g39480, Bradi4g33474, Bradi1g30113, Bradi1g65085, Bradi3g06190, Bradi1g01965, Bradi2g52070, Bradi3g38120, Bradi2g53760, Bradi2g07430, Bradi1g29210, Bradi5g10640, Bradi2g54777, Bradi2g44035, Bradi5g23260, Bradi1g25090, Bradi3g48520, Bradi2g36785, Bradi1g65952, Bradi2g61030
